Organism: Streptosporangium subroseum. Proteins placed by automatic annotation (unreviewed entries).

Sub-pathway: carbamoyl phosphate from L-arginine
Step 1 of 2: arginine deiminase (EC 3.5.3.6). Genes: arcA (SAMN05216276_1004234, A0A239C0R6)
  L-arginine + H2O = L-citrulline + NH4(+) [RHEA:19597]

Pathway: L-arginine degradation via ADI pathway (amino-acid degradation) in Streptosporangium subroseum.
